Cholesterol metabolism in Dicentrarchus labrax

Class: Steroid metabolism. Proteins placed by automatic annotation (unreviewed entries).

Member: glucosylceramidase (EC 3.2.1.45); galactosylceramidase (EC 3.2.1.46). Genes: gba1 (A0A8C4EXT1)
  a beta-D-glucosyl-(1<->1')-N-acylsphing-4-enine + H2O = an N-acylsphing-4-enine + D-glucose [RHEA:13269]
  a beta-D-galactosyl-(1<->1')-N-acylsphing-4-enine + H2O = D-galactose + an N-acylsphing-4-enine [RHEA:14297]
  a beta-D-glucosyl-(1<->1')-N-acylsphing-4-enine + cholesterol = cholesteryl 3-beta-D-glucoside + an N-acylsphing-4-enine [RHEA:58264]
  1-(beta-D-galactosyl)-N-dodecanoylsphing-4-enine + cholesterol = cholesteryl 3-beta-D-galactoside + N-dodecanoylsphing-4-enine [RHEA:70255]
  cholesteryl 3-beta-D-glucoside + H2O = cholesterol + D-glucose [RHEA:11956]
  a beta-D-galactosyl-(1<->1')-N-acylsphing-4-enine + cholesterol = cholesteryl 3-beta-D-galactoside + an N-acylsphing-4-enine [RHEA:70235]
  beta-D-glucosyl-N-(9Z-octadecenoyl)-sphing-4E-enine + cholesterol = N-(9Z-octadecenoyl)-sphing-4-enine + cholesteryl 3-beta-D-glucoside [RHEA:58324]
  beta-D-glucosyl-N-octanoylsphing-4E-enine + cholesterol = N-octanoylsphing-4-enine + cholesteryl 3-beta-D-glucoside [RHEA:70303]
  beta-D-glucosyl-(1<->1')-N-(15Z-tetracosenoyl)-sphing-4-enine + cholesterol = N-(15Z-tetracosenoyl)-sphing-4-enine + cholesteryl 3-beta-D-glucoside [RHEA:70315]
  beta-D-glucosyl-N-dodecanoylsphing-4-enine + cholesterol = N-dodecanoylsphing-4-enine + cholesteryl 3-beta-D-glucoside [RHEA:70307]
  beta-D-xylosyl-(1<->1')-N-(9Z-octadecenoyl)-sphing-4-enine + cholesterol = cholesteryl 3-beta-D-xyloside + N-(9Z-octadecenoyl)-sphing-4-enine [RHEA:70251]
  beta-D-glucosyl-(1<->1)-N-octadecanoylsphing-4-enine + cholesterol = cholesteryl 3-beta-D-glucoside + N-octadecanoylsphing-4-enine [RHEA:70311]
  a beta-D-xylosyl-(1<->1')-N-acylsphing-4-enine + cholesterol = cholesteryl 3-beta-D-xyloside + an N-acylsphing-4-enine [RHEA:70239]
Member. Genes: StAR (B0L8C6), star (A0A8C4GGA6), star2 (A0A8C4NTX5)
  cholesterol(in) = cholesterol(out) [RHEA:39747]
Member: adrenodoxin-NADP(+) reductase (EC 1.18.1.6). Genes: fdxr (A0A8C4DSV9)
  2 reduced [adrenodoxin] + NADP(+) + H(+) = 2 oxidized [adrenodoxin] + NADPH [RHEA:42312]
